MapMan bin: Solute transport > primary active transport > V-type ATPase complex > membrane V0 subcomplex > subunit a
Species: Oryza alta
Database: MapMan bin assignment (PLAZA 5.0)
Identifier: 24.1.1.1.1
Parent bin: Solute transport > primary active transport > V-type ATPase complex > membrane V0 subcomplex

Genes assigned to this bin (6):
GWHGAZTO005820, GWHGAZTO001552, GWHGAZTO007513, GWHGAZTO058146, GWHGAZTO060179, GWHGAZTO023128
